Organism: Triticum dicoccoides
Source: MapMan bin assignment (PLAZA 5.0)

Genes assigned to this bin (2):
- TRIDC6AG036360
- TRIDC6BG043230

MapMan bin: Cell wall organisation > cell wall proteins > expansin activities > beta-class expansin
Identifier: 21.4.2.3
Parent bin: Cell wall organisation > cell wall proteins > expansin activities
